Chemical carcinogenesis - DNA adducts - Myotis lucifugus (little brown bat)
KEGG pathway mlf05204
Organism: Myotis lucifugus (little brown bat) (Eukaryotes > Animals > Mammals > Chiroptera)
The steps and any description are KEGG's general ones. This genome's genes are matched to them by orthology.
Class: Human Diseases > Cancer: overview

[Genes]
- 102425094: carbonyl reductase [NADPH] 1 [K00079; EC 1.1.1.184, 1.1.1.189, 1.1.1.197]
- 102425398: carbonyl reductase [NADPH] 1-like [K00079; EC 1.1.1.184, 1.1.1.189, 1.1.1.197]
- 111822969: carbonyl reductase [NADPH] 1-like [K00079; EC 1.1.1.184, 1.1.1.189, 1.1.1.197]
- 102423110: arylamine N-acetyltransferase 1-like [K00622; EC 2.3.1.5]
- 102423981: arylamine N-acetyltransferase 1-like [K00622; EC 2.3.1.5]
- 102426077: arylamine N-acetyltransferase 1-like [K00622; EC 2.3.1.5]
- 102432866: arylamine N-acetyltransferase 1 [K00622; EC 2.3.1.5]
- 102433484: arylamine N-acetyltransferase 1-like [K00622; EC 2.3.1.5]
- 102433788: LOW QUALITY PROTEIN: arylamine N-acetyltransferase 1 [K00622; EC 2.3.1.5]
- 102423273: UDP-glucuronosyltransferase 2B31-like [K00699; EC 2.4.1.17]
- 102440452: UDP-glucuronosyltransferase 2B31-like isoform X1 [K00699; EC 2.4.1.17]
- 102440644: UDP-glucuronosyltransferase 1-1 isoform X1 [K00699; EC 2.4.1.17]
- 102440960: UDP-glucuronosyltransferase 2B31-like isoform X1 [K00699; EC 2.4.1.17]
- 102441268: UDP-glucuronosyltransferase 2B31-like [K00699; EC 2.4.1.17]
- 102441782: UDP-glucuronosyltransferase 2A3 isoform X2 [K00699; EC 2.4.1.17]
- 102441787: UDP-glucuronosyltransferase 2B31-like isoform X1 [K00699; EC 2.4.1.17]
- 102442302: LOW QUALITY PROTEIN: UDP-glucuronosyltransferase 2A1-like [K00699; EC 2.4.1.17]
- 102442620: UDP-glucuronosyltransferase 2B31-like isoform X1 [K00699; EC 2.4.1.17]
- 111823445: UDP-glucuronosyltransferase 2A1-like [K00699; EC 2.4.1.17]
- 111828057: UDP-glucuronosyltransferase 1-6-like [K00699; EC 2.4.1.17]
- MGST2 (102421114): microsomal glutathione S-transferase 2 isoform X1 [K00799; EC 2.5.1.18]
- GSTO1 (102424420): glutathione S-transferase omega-1 isoform X1 [K00799; EC 2.5.1.18]
- 102424733: LOW QUALITY PROTEIN: glutathione S-transferase omega-2 [K00799; EC 2.5.1.18]
- MGST3 (102427201): microsomal glutathione S-transferase 3 [K00799; EC 2.5.1.18]
- GSTM3 (102429409): glutathione S-transferase Mu 3 [K00799; EC 2.5.1.18]
- 102430222: glutathione S-transferase Mu 1 isoform X4 [K00799; EC 2.5.1.18]
- 102430427: glutathione S-transferase A2 [K00799; EC 2.5.1.18]
- 102430748: glutathione S-transferase A4 [K00799; EC 2.5.1.18]
- 102431070: glutathione S-transferase A4 [K00799; EC 2.5.1.18]
- 102431879: glutathione S-transferase theta-3-like [K00799; EC 2.5.1.18]
- 102432189: glutathione S-transferase theta-1 isoform X3 [K00799; EC 2.5.1.18]
- 102432511: glutathione S-transferase theta-4-like [K00799; EC 2.5.1.18]
- 102432817: glutathione S-transferase theta-2B-like [K00799; EC 2.5.1.18]
- 102438019: glutathione S-transferase A1 [K00799; EC 2.5.1.18]
- MGST1 (102441472): microsomal glutathione S-transferase 1 [K00799; EC 2.5.1.18]
- 102441519: glutathione S-transferase A1-like [K00799; EC 2.5.1.18]
- 106695855: glutathione S-transferase A2-like [K00799; EC 2.5.1.18]
- SULT1A3 (102433826): sulfotransferase 1A3 isoform X1 [K01014; EC 2.8.2.1]
- HPGDS (102425719): hematopoietic prostaglandin D synthase isoform X1 [K04097; EC 5.3.99.2, 2.5.1.18]
- 102437172: cytochrome P450 1A1 [K07408; EC 1.14.14.1]
- 102437484: cytochrome P450 1A2-like [K07409; EC 1.14.14.1]
- 102417339: LOW QUALITY PROTEIN: cytochrome P450 1B1 [K07410; EC 1.14.14.1]
- 102425332: cytochrome P450 2C18-like [K07413; EC 1.14.14.1]
- 102439008: cytochrome P450 2C21-like [K07413; EC 1.14.14.1]
- 102439973: cytochrome P450 2C19-like [K07413; EC 1.14.14.1]
- 102427162: cytochrome P450 2E1 [K07415; EC 1.14.14.-]
- 102432141: cytochrome P450 3A12-like isoform X1 [K07424; EC 1.14.14.1]
- 102432464: cytochrome P450 3A12-like [K07424; EC 1.14.14.1]
- 111827801: cytochrome P450 3A12-like [K07424; EC 1.14.14.1]
- 102421645: LOW QUALITY PROTEIN: bile salt sulfotransferase-like [K11822; EC 2.8.2.14]
- 102431147: bile salt sulfotransferase-like [K11822; EC 2.8.2.14]
- 102437703: bile salt sulfotransferase-like [K11822; EC 2.8.2.14]
- PTGS2 (102423775): prostaglandin G/H synthase 2 [K11987; EC 1.14.99.1]
- GSTK1 (102429821): glutathione S-transferase kappa 1 isoform X1 [K13299; EC 2.5.1.18]
- HSD11B1L (102419340): hydroxysteroid 11-beta-dehydrogenase 1-like protein [K15680; EC 1.1.1.146]
- HSD11B1 (102439972): corticosteroid 11-beta-dehydrogenase isozyme 1 isoform X2 [K15680; EC 1.1.1.146]
- GSTP1 (102426861): glutathione S-transferase P isoform X1 [K23790; EC 2.5.1.18]
